Organism: Carpinus fangiana
Source: MapMan bin assignment (PLAZA 5.0)

Large subunit delta (1):
Cfa019749

Large subunit beta (2):
Cfa001465 Cfa025571

Medium subunit mu (1):
Cfa006712

Small subunit sigma (1):
Cfa004308

MapMan bin: Vesicle trafficking > post-Golgi trafficking > clathrin coated vesicle (CCV) machinery > AP-3 cargo adaptor complex
Identifier: 22.3.1.4
Parent bin: Vesicle trafficking > post-Golgi trafficking > clathrin coated vesicle (CCV) machinery
Child terms with annotated genes: Vesicle trafficking > post-Golgi trafficking > clathrin coated vesicle (CCV) machinery > AP-3 cargo adaptor complex > large subunit delta (AP3D) (1); Vesicle trafficking > post-Golgi trafficking > clathrin coated vesicle (CCV) machinery > AP-3 cargo adaptor complex > large subunit beta (AP3B) (2); Vesicle trafficking > post-Golgi trafficking > clathrin coated vesicle (CCV) machinery > AP-3 cargo adaptor complex > medium subunit mu (AP3M) (1); Vesicle trafficking > post-Golgi trafficking > clathrin coated vesicle (CCV) machinery > AP-3 cargo adaptor complex > small subunit sigma (AP3S) (1)
